Quorum sensing - Oleiphilus messinensis
KEGG pathway ome02024
Organism: Oleiphilus messinensis (Prokaryotes > Bacteria > other Gammaproteobacteria > Oleiphilus)
Genes are placed on KEGG's reference pathway by orthology. The organism may not use every step.
Class: Cellular Processes > Cellular community - prokaryotes

Interactions and regulation (reference wiring, genes placed by orthology)
- OLMES_2016 [glrK] activates OLMES_2018 [glrR] by phosphorylation.
- OLMES_0128 [crp]/OLMES_4555 [crp]/OLMES_4750 [crp] induces expression of OLMES_5278 [zur].

Genes
- OLMES_1833: RNA chaperone Hfq [K03666]
- OLMES_4532: anthranilate synthase component I [K01657; EC 4.1.3.27]
- OLMES_4533: anthranilate synthase component II [K01658; EC 4.1.3.27]
- OLMES_3260: phospho-2-dehydro-3-deoxyheptonate aldolase [K01626; EC 2.5.1.54]
- OLMES_4509: phospho-2-dehydro-3-deoxyheptonate aldolase [K01626; EC 2.5.1.54]
- OLMES_4855: phenazine biosynthesis-like protein [K06998; EC 5.3.3.17]
- OLMES_2016: signal transduction histidine kinase [K07711; EC 2.7.13.3]
- OLMES_2018: sigma 54-dependent transcriptional activator [K07715]
- OLMES_4752: cysteine sulfinic acid decarboxylase (Csad) [K01580; EC 4.1.1.15]
- livK (OLMES_1509): leucine ABC transporter substrate-binding subunit [K01999]
- OLMES_4165: extracellular ligand-binding receptor [K01999]
- livH (OLMES_1508): leucine/isoleucine/valine transporter permease subunit [K01997]
- livM (OLMES_1507): leucine/isoleucine/valine transporter permease subunit [K01998]
- livG (OLMES_1506): leucine/isoleucine/valine transporter ATP-binding subunit [K01995]
- livF (OLMES_1505): leucine/isoleucine/valine transporter subunit [K01996]
- OLMES_3818: AttM/AiiB family protein [K13075; EC 3.1.1.81]
- OLMES_5075: Zn-dependent hydrolase, glyoxylase [K13075; EC 3.1.1.81]
- OLMES_2181: long-chain acyl-CoA synthetase [K01897; EC 6.2.1.3]
- OLMES_3076: long-chain acyl-CoA synthetases (AMP-forming) [K01897; EC 6.2.1.3]
- OLMES_3330: long-chain-fatty-acid--CoA ligase [K01897; EC 6.2.1.3]
- OLMES_0128: CRP/FNR family transcriptional regulator [K10914]
- OLMES_4555: cAMP-regulatory protein [K10914]
- OLMES_4750: cAMP-binding protein - catabolite gene activator and regulatory subunit of cAMP-dependent protein kinase [K10914]
- OLMES_5278: Fe2+/Zn2+ uptake regulation protein [K09823]
- OLMES_4682: GTP cyclohydrolase II [K01497; EC 3.5.4.25]
- OLMES_0803: riboflavin biosynthesis protein RibD [K11752; EC 3.5.4.26, 1.1.1.193]
- OLMES_1450: DMT superfamily BAT2 family transporter [K09936]
- OLMES_2790: RND superfamily HAE1 family efflux transporter outer membrane subunit [K18139]
- yidC (OLMES_5631): membrane protein insertase [K03217]
- OLMES_1644: peptidase S8 and S53, subtilisin, kexin, sedolisin [K14645; EC 3.4.21.-]
- OLMES_4085: subtilisin-like serine protease [K14645; EC 3.4.21.-]
- OLMES_0673: preprotein translocase subunit SecE [K03073]
- OLMES_1496: preprotein translocase subunit SecG [K03075]
- OLMES_0706: preprotein translocase subunit SecY [K03076]
- OLMES_2475: preprotein translocase, YajC subunit [K03210]
- OLMES_4024: preprotein translocase subunit SecA [K03070; EC 7.4.2.8]
- OLMES_4688: preprotein translocase subunit SecA [K03070; EC 7.4.2.8]
- OLMES_0343: signal recognition particle-docking protein FtsY [K03110]
- OLMES_1622: protein-export protein SecB [K03071]
- OLMES_1218: signal recognition particle protein [K03106; EC 3.6.5.4]
